Coenzyme metabolism > chlorophyll metabolism > chlorophyll biosynthesis > magnesium-chelatase complex > accessory component GUN4
Carpinus fangiana, MapMan bin assignment (PLAZA 5.0)

Identifier: 7.13.1.1.4
Parent bin: Coenzyme metabolism > chlorophyll metabolism > chlorophyll biosynthesis > magnesium-chelatase complex

Genes assigned to this bin (1):
- Cfa015167
